Protoporphyrin-IX biosynthesis in Kytococcus sedentarius DSM 20547

Class: Porphyrin-containing compound metabolism. Proteins placed by automatic annotation (unreviewed entries).

Sub-pathway: 5-aminolevulinate from L-glutamyl-tRNA(Glu)
Step 1 of 2: glutamyl-tRNA reductase (EC 1.2.1.70). Genes: hemA (Ksed_24410, C7NFP8)
  (S)-4-amino-5-oxopentanoate + tRNA(Glu) + NADP(+) = L-glutamyl-tRNA(Glu) + NADPH + H(+) [RHEA:12344]
Step 2 of 2: glutamate-1-semialdehyde 2,1-aminomutase (EC 5.4.3.8). Genes: hemL (Ksed_24370, C7NFP4)
  (S)-4-amino-5-oxopentanoate = 5-aminolevulinate [RHEA:14265]

Sub-pathway: coproporphyrinogen-III from 5-aminolevulinate
Step 1 of 4: porphobilinogen synthase (EC 4.2.1.24). Genes: Ksed_24380 (C7NFP5)
  2 5-aminolevulinate = porphobilinogen + 2 H2O + H(+) [RHEA:24064]
Step 2 of 4: hydroxymethylbilane synthase (EC 2.5.1.61). Genes: hemC (Ksed_24400, C7NFP7)
  4 porphobilinogen + H2O = hydroxymethylbilane + 4 NH4(+) [RHEA:13185]
Step 4 of 4: uroporphyrinogen decarboxylase (EC 4.1.1.37). Genes: hemE (Ksed_15670, C7NI75)
  uroporphyrinogen III + 4 H(+) = coproporphyrinogen III + 4 CO2 [RHEA:19865]
